Organism: Thauera aminoaromatica. Proteins placed by automatic annotation (unreviewed entries).

Member: glycine hydroxymethyltransferase (EC 2.1.2.1). Genes: glyA (Tmz1t_0981, C4ZNA0), glyA (Tmz1t_1551, C4ZPB3)
  (6R)-5,10-methylene-5,6,7,8-tetrahydrofolate + glycine + H2O = (6S)-5,6,7,8-tetrahydrofolate + L-serine [RHEA:15481]
Member: methylenetetrahydrofolate reductase (NADH) (EC 1.5.1.54); methylenetetrahydrofolate reductase [NAD(P)H] (EC 1.5.1.20). Genes: Tmz1t_3844 (C4KD22)
  (6S)-5-methyl-5,6,7,8-tetrahydrofolate + NAD(+) = (6R)-5,10-methylene-5,6,7,8-tetrahydrofolate + NADH + H(+) [RHEA:19821]
Member: methylenetetrahydrofolate dehydrogenase (NADP(+)) (EC 1.5.1.5); methenyltetrahydrofolate cyclohydrolase (EC 3.5.4.9). Genes: folD (Tmz1t_3190, C4KBK9)
  (6R)-5,10-methylene-5,6,7,8-tetrahydrofolate + NADP(+) = (6R)-5,10-methenyltetrahydrofolate + NADPH [RHEA:22812]
  (6R)-5,10-methenyltetrahydrofolate + H2O = (6R)-10-formyltetrahydrofolate + H(+) [RHEA:23700]

Pathway: tetrahydrofolate interconversion (one-carbon metabolism) in Thauera aminoaromatica.
